Organism: Candidatus Marinarcus aquaticus. Proteins placed by automatic annotation (unreviewed entries).

Other members. Genes: CRV04_07430 (A0A4Q0XQ31)

Pathway: nitrate reduction (assimilation) (nitrogen metabolism) in Candidatus Marinarcus aquaticus.
